Amino acid metabolism > biosynthesis > glutamate family > glutamate-derived amino acids > arginine > ornithine carbamoyltransferase
Lonicera japonica, MapMan bin assignment (PLAZA 5.0)

Identifier: 4.1.1.1.2.2
Parent bin: Amino acid metabolism > biosynthesis > glutamate family > glutamate-derived amino acids > arginine

Genes assigned to this bin (2):
- Lj2A1048T54
- Lj2A1046T54
